Glyoxylate and dicarboxylate metabolism - Pseudomonas poae
KEGG pathway ppz00630
Organism: Pseudomonas poae (Prokaryotes > Bacteria > other Gammaproteobacteria > Pseudomonas)
The steps and any description are KEGG's general ones. This genome's genes are matched to them by orthology.
Class: Metabolism > Carbohydrate metabolism

Glyoxylate cycle (module M00012, partly present):
1) Acetyl-CoA + Oxaloacetate <=> Citrate. Citrate + CoA <=> Acetyl-CoA + H2O + Oxaloacetate (R00351, EC 2.3.3.1, 2.3.3.5). Catalysed by citrate synthase: gltA (H045_05290); 2-methylcitrate synthase: H045_14050.
2) Citrate <=> cis-Aconitate. Citrate <=> cis-Aconitate + H2O (R01325, EC 4.2.1.3). Catalysed by aconitate hydratase 2 / 2-methylisocitrate dehydratase: H045_09545; aconitate hydratase A / 2-methylisocitrate dehydratase: acnA (H045_04225).
3) cis-Aconitate <=> Isocitrate. Isocitrate <=> cis-Aconitate + H2O (R01900, EC 4.2.1.3). Catalysed by aconitate hydratase 2 / 2-methylisocitrate dehydratase: H045_09545; aconitate hydratase A / 2-methylisocitrate dehydratase: acnA.
4) Isocitrate => Glyoxylate. Isocitrate <=> Succinate + Glyoxylate (R00479, EC 4.1.3.1). Catalysed by isocitrate/methylisocitrate lyase: H045_11275.
5) Acetyl-CoA + Glyoxylate <=> (S)-Malate. (S)-Malate + CoA <=> Acetyl-CoA + H2O + Glyoxylate (R00472, EC 2.3.3.9). Catalysed by malate synthase: H045_18485.
6) (S)-Malate <=> Oxaloacetate. Reaction R00342. No gene is listed for this step.

Further reactions:
* Acetyl-CoA => Acetoacetyl-CoA. 2 Acetyl-CoA <=> CoA + Acetoacetyl-CoA (R00238, EC 2.3.1.9). Catalysed by acetyl-CoA C-acetyltransferase: H045_06265, H045_08645, H045_10180, H045_23970.
* (R)-3-Hydroxybutanoyl-CoA => Crotonoyl-CoA. (R)-3-Hydroxybutanoyl-CoA <=> Crotonoyl-CoA + H2O (R03027, EC 4.2.1.55). Catalysed by 3-hydroxybutyryl-CoA dehydratase: H045_15105.
* Propanoyl-CoA => (S)-Methylmalonyl-CoA. ATP + Propanoyl-CoA + HCO3- <=> ADP + Orthophosphate + (S)-Methylmalonyl-CoA (R01859, EC 6.4.1.3). Catalysed by acetyl-CoA/propionyl-CoA/long-chain acyl-CoA carboxylase, biotin carboxylase, biotin carboxyl carrier protein: H045_17045.
* 2-Phosphoglycolate => Glycolate. 2-Phosphoglycolate + H2O <=> Glycolate + Orthophosphate (R01334, EC 3.1.3.18). Catalysed by phosphoglycolate phosphatase: H045_14630, H045_18195, H045_21345.
* Hydrogen peroxide => Oxygen. 2 Hydrogen peroxide <=> Oxygen + 2 H2O (R00009, EC 1.11.1.6). Catalysed by catalase: H045_09000, H045_11615, H045_17150, H045_17885, katE (H045_21430).
* Glycine => L-Serine. 5,10-Methylenetetrahydrofolate + Glycine + H2O <=> Tetrahydrofolate + L-Serine (R00945, EC 2.1.2.1). Catalysed by glycine hydroxymethyltransferase: glyA (H045_17115), H045_18615.
* Hydroxypyruvate => D-Glycerate. D-Glycerate + NAD+ <=> Hydroxypyruvate + NADH + H+ (R01388, EC 1.1.1.29, 1.1.1.81). Catalysed by glycerate dehydrogenase: H045_01350; glyoxylate/hydroxypyruvate/2-ketogluconate reductase: H045_01570; glyoxylate/hydroxypyruvate reductase: H045_13805.
* Hydroxypyruvate => D-Glycerate. D-Glycerate + NADP+ <=> Hydroxypyruvate + NADPH + H+ (R01392, EC 1.1.1.79, 1.1.1.81). Catalysed by glyoxylate/hydroxypyruvate/2-ketogluconate reductase: H045_01570; glyoxylate/hydroxypyruvate reductase: H045_13805.
* Glycine => Ammonia. Glycine + Tetrahydrofolate + NAD+ <=> 5,10-Methylenetetrahydrofolate + Ammonia + CO2 + NADH + H+ (R01221, EC 1.4.1.27). Catalysed by glycine cleavage system P protein (glycine dehydrogenase): H045_15375; dihydrolipoyl dehydrogenase: H045_05325, H045_11890; glycine cleavage system T protein (aminomethyltransferase): H045_15380, gcvT (H045_19745); glycine cleavage system H protein: H045_15370, H045_19740.
* L-Glutamate => L-threo-3-Methylaspartate. L-threo-3-Methylaspartate <=> L-Glutamate (R00262, EC 5.4.99.1). Catalysed by methylaspartate mutase sigma subunit: H045_12405; methylaspartate mutase epsilon subunit: H045_12400.
* Glyoxylate => 2-Hydroxy-3-oxopropanoate. 2 Glyoxylate <=> 2-Hydroxy-3-oxopropanoate + CO2 (R00013, EC 4.1.1.47). Catalysed by tartronate-semialdehyde synthase: H045_05235.
* Glycolate <=> Glyoxylate. Glycolate + NADP+ <=> Glyoxylate + NADPH + H+ (R00465, EC 1.1.1.79). Catalysed by glyoxylate/hydroxypyruvate/2-ketogluconate reductase: H045_01570; glyoxylate/hydroxypyruvate reductase: H045_13805.
* Glycolate <=> Glyoxylate. Glycolate + NAD+ <=> Glyoxylate + NADH + H+ (R00717, EC 1.1.1.29). Catalysed by glycerate dehydrogenase: H045_01350.
* L-Glutamate => L-Glutamine. ATP + L-Glutamate + Ammonia <=> ADP + Orthophosphate + L-Glutamine (R00253, EC 6.3.1.2). Catalysed by glutamine synthetase: H045_06320, H045_07910, H045_19635, H045_19640, H045_22605.
* Hydroxypyruvate <=> 2-Hydroxy-3-oxopropanoate (R01394, EC 5.3.1.22). Catalysed by hydroxypyruvate isomerase: H045_05230.
* D-Glycerate <=> 2-Hydroxy-3-oxopropanoate. D-Glycerate + NAD+ <=> 2-Hydroxy-3-oxopropanoate + NADH + H+ (R01745, EC 1.1.1.60). Catalysed by 2-hydroxy-3-oxopropionate reductase: H045_05225.
* D-Glycerate <=> 2-Hydroxy-3-oxopropanoate. D-Glycerate + NADP+ <=> 2-Hydroxy-3-oxopropanoate + NADPH + H+ (R01747, EC 1.1.1.60). Catalysed by 2-hydroxy-3-oxopropionate reductase: H045_05225.
* D-Glycerate => 2-Phospho-D-glycerate. D-Glycerate + ATP <=> 2-Phospho-D-glycerate + ADP (R08572, EC 2.7.1.165). Catalysed by glycerate 2-kinase: H045_08540.
* Acetate => Acetyl-CoA. ATP + Acetate + CoA <=> AMP + Diphosphate + Acetyl-CoA (R00235, EC 6.2.1.1). Catalysed by acetyl-CoA synthetase: H045_08635, H045_14870.
* 4-Hydroxy-2-oxoglutarate <=> Pyruvate + Glyoxylate (R00470, EC 4.1.3.42). Catalysed by 2-dehydro-3-deoxyphosphogluconate aldolase / (4S)-4-hydroxy-2-oxoglutarate aldolase: H045_15125.
* N-Formylderivatives => Formate. N-Formyl-L-glutamate + H2O <=> Formate + L-Glutamate (R00525, EC 3.5.1.68). Catalysed by N-formylglutamate deformylase: H045_22700.
* N-Formylderivatives => Formate. 10-Formyltetrahydrofolate + H2O <=> Formate + Tetrahydrofolate (R00944, EC 3.5.1.10). Catalysed by formyltetrahydrofolate deformylase: purU (H045_15565), H045_18590.
* meso-Tartaric acid <=> 2-Hydroxy-3-oxosuccinate. meso-Tartaric acid + NAD+ <=> 2-Hydroxy-3-oxosuccinate + NADH + H+ (R02545, EC 1.1.1.93). Catalysed by tartrate dehydrogenase/decarboxylase / D-malate dehydrogenase: H045_07945.
* (R,R)-Tartaric acid <=> 2-Hydroxy-3-oxosuccinate. (R,R)-Tartaric acid + NAD+ <=> 2-Hydroxy-3-oxosuccinate + NADH + H+ (R06180, EC 1.1.1.93). Catalysed by tartrate dehydrogenase/decarboxylase / D-malate dehydrogenase: H045_07945.

Modules complete in this genome:
* Glycine cleavage system (M00621)
